Organism: Spirodela polyrhiza
Source: MapMan bin assignment (PLAZA 5.0)

Genes assigned to this bin (1):
- Spipo3G0048600

MapMan bin: DNA damage response > nucleotide excision repair (NER) > multi-functional TFIIh complex > CAK kinase module > cyclin-dependent kinase subunit
Identifier: 14.6.3.1.3
Parent bin: DNA damage response > nucleotide excision repair (NER) > multi-functional TFIIh complex > CAK kinase module
